Organism: Legionella waltersii. Proteins placed by automatic annotation (unreviewed entries).

Sub-pathway: 7,8-dihydroneopterin triphosphate from GTP
Step 1 of 1: GTP cyclohydrolase I (EC 3.5.4.16). Genes: folE (Lwal_1037, A0A0W1AK27)
  GTP + H2O = 7,8-dihydroneopterin 3'-triphosphate + formate + H(+) [RHEA:17473]

Pathway: 7,8-dihydroneopterin triphosphate biosynthesis (cofactor biosynthesis) in Legionella waltersii.
